Pathway: Homologous recombination - Pseudonocardia dioxanivorans
KEGG pathway pdx03440
Organism: Pseudonocardia dioxanivorans (Prokaryotes > Bacteria > Actinomycetota > Pseudonocardia)
Derived from the reference map by orthology, which does not show that the pathway is active here.
Class: Genetic Information Processing > Replication and repair

Genes
- Psed_6654: single-strand binding protein [K03111]
- Psed_4808: single-strand binding protein [K03111]
- Psed_6831: single-strand binding protein/Primosomal replication protein n [K03111]
- Psed_0003: DNA replication and repair protein recF [K03629]
- Psed_4479: DNA repair protein recO [K03584]
- Psed_0354: Recombination protein recR [K06187]
- Psed_4597: Protein recA [K03553]
- Psed_3588: DNA polymerase I [K02335; EC 2.7.7.7]
- Psed_3584: Holliday junction ATP-dependent DNA helicase ruvA [K03550]
- Psed_3583: Holliday junction ATP-dependent DNA helicase ruvB [K03551; EC 5.6.2.4]
- Psed_3585: Crossover junction endodeoxyribonuclease ruvC [K01159; EC 3.1.21.10]
- Psed_6487: putative transcriptional regulator [K03655; EC 5.6.2.4]
- Psed_4771: ATP-dependent DNA helicase RecG [K03655; EC 5.6.2.4]
- Psed_4015: exodeoxyribonuclease V, beta subunit [K03582; EC 3.1.11.5]
- Psed_4014: exodeoxyribonuclease V, gamma subunit [K03583; EC 3.1.11.5]
- Psed_4016: exodeoxyribonuclease V, alpha subunit [K03581; EC 3.1.11.5]
- Psed_2831: DNA polymerase III, alpha subunit [K02337; EC 2.7.7.7]
- Psed_0002: DNA polymerase III, beta subunit [K02338; EC 2.7.7.7]
- Psed_0348: DNA polymerase III, subunits gamma and tau [K02343; EC 2.7.7.7]
- Psed_2012: DNA polymerase III, delta subunit [K02340; EC 2.7.7.7]
- Psed_6489: DNA polymerase III, delta prime subunit [K02341; EC 2.7.7.7]
- Psed_2761: DNA polymerase III, epsilon subunit [K02342; EC 2.7.7.7]
- Psed_3435: primosomal protein N' (replication factor Y) - superfamily II helicase-like protein [K04066; EC 5.6.2.4]
